Viral life cycle - HIV-1 - Vibrio diabolicus
KEGG pathway vdb03250
Organism: Vibrio diabolicus (Prokaryotes > Bacteria > other Gammaproteobacteria > Vibrio)
The steps and any description are KEGG's general ones. This genome's genes are matched to them by orthology.
Class: Genetic Information Processing > Information processing in viruses

Genes
* AL552_20400: peptidyl-prolyl cis-trans isomerase [K03767; EC 5.2.1.8]
